Organism: Elaeis guineensis
Source: MapMan bin assignment (PLAZA 5.0)

Core oscillator protein (3):
p5.00_sc00122_p0027, p5.00_sc00360_p0022, p5.00_sc00013_p0102

Transcriptional CCA1 coregulator (1):
p5.00_sc00091_p0039

Evening oscillator protein (1):
p5.00_sc00115_p0004

Time-of-day-dependent expressed repressor (5):
p5.00_sc00012_p0111, p5.00_sc00099_p0139, p5.00_sc00121_p0096, p5.00_sc00182_p0027, p5.00_sc02064_p0001

Morning element (8):
p5.00_sc00103_p0079, p5.00_sc00088_p0030, p5.00_sc00163_p0011, p5.00_sc00017_p0099, p5.00_sc00057_p0007, p5.00_sc00072_p0052, p5.00_sc00261_p0005, p5.00_sc00073_p0060

Evening element (19):
p5.00_sc00001_p0092, p5.00_sc00009_p0239, p5.00_sc00013_p0079, p5.00_sc00018_p0151, p5.00_sc00028_p0093, p5.00_sc00031_p0043, p5.00_sc00032_p0064, p5.00_sc00036_p0085, p5.00_sc00036_p0086, p5.00_sc00036_p0087, p5.00_sc00049_p0085, p5.00_sc00054_p0023, p5.00_sc00069_p0030, p5.00_sc00086_p0008, p5.00_sc00121_p0089, p5.00_sc00122_p0049, p5.00_sc00128_p0068, p5.00_sc00133_p0026, p5.00_sc00133_p0027

Regulator (2):
p5.00_sc00127_p0014, p5.00_sc00127_p0013

Regulator (1):
p5.00_sc00014_p0046

Light-dependent regulator (2):
p5.00_sc00317_p0009, p5.00_sc00008_p0263

MapMan bin: Multi-process regulation > circadian clock system
Identifier: 27.1
Parent bin: Multi-process regulation
Child terms with annotated genes: Multi-process regulation > circadian clock system > core oscillator protein (LHY/CCA1) (3); Multi-process regulation > circadian clock system > transcriptional CCA1 coregulator (CSU4) (1); Multi-process regulation > circadian clock system > evening oscillator protein (TOC1) (1); Multi-process regulation > circadian clock system > time-of-day-dependent expressed repressor (PRR) (5); Multi-process regulation > circadian clock system > morning element regulation (8); Multi-process regulation > circadian clock system > evening element regulation (19); Multi-process regulation > circadian clock system > circadian clock regulator (TIC) (2); Multi-process regulation > circadian clock system > circadian clock regulator (FIO1) (1); Multi-process regulation > circadian clock system > light-dependent circadian clock regulator (XCT) (2)
